One subsystem of AGORA2 Haemophilus pittmaniae NCTC13334, a genome-scale metabolic model of Haemophilus pittmaniae NCTC13334, version 2.01: 10 reactions and 6 genes.
Reactions are grouped by the subsystem they have in other AGORA2 strains.

1. NAD Kinase, EC 2.7.1.23
   ATP + NAD+ => ADP + H+ + NADP+  (cytoplasm)
   Genes: CKV74_RS07065

2. NAD kinase (dTTP), EC 2.7.1.23
   dTTP + NAD+ => dTDP + H+ + NADP+  (cytoplasm)
   Genes: CKV74_RS07065

3. nicotinamide-nucleotide adenylyltransferase, EC 2.7.7.1, 2.7.7.18
   ATP + H+ + NMN => NAD+ + Diphosphate  (cytoplasm)
   Genes: CKV74_RS01625

4. NMN phosphatase, EC 3.1.3.2
   ADP + H+ + NMN => ATP + N-Ribosylnicotinamide  (cytoplasm)
   Genes: CKV74_RS01625

5. Purine-Nucleoside Phosphorylase, EC 2.4.2.-, 2.4.2.1
   phosphate + N-Ribosylnicotinamide <=> H+ + Nicotinamide + alpha-D-Ribose 1-phosphate  (cytoplasm)
   Genes: CKV74_RS01785

6. nucleotide phosphatase, EC 2.4.2.1
   H+ + Nicotinate + alpha-D-Ribose 1-phosphate <=> Nicotinate D-ribonucleoside + phosphate  (cytoplasm)
   Genes: CKV74_RS01785

7. NAD(P) transhydrogenase (B-specific), EC 1.6.1.1
   NAD+ + NADPH <=> NADH + NADP+  (cytoplasm)
   Genes: CKV74_RS09285 or CKV74_RS09280

8. NAPRTase, EC 2.4.2.11
   H+ + Nicotinate + 5-Phospho-alpha-D-ribose 1-diphosphate => Nicotinate D-ribonucleotide + Diphosphate  (cytoplasm)

9. Nicotinate-nucleotide dimethylbenzimidazole phosphoribosyltransferase, EC 2.4.2.21
   5,6-Dimethylbenzimidazole + Nicotinate D-ribonucleotide => N1-(5-Phospho-alpha-D-ribosyl)-5,6-dimethylbenzimidazole + H+ + Nicotinate  (cytoplasm)

10. Nicotinate D-Ribonucleotide Phosphohydrolase, EC 3.1.3.-, 3.1.3.5
   H2O + Nicotinate D-ribonucleotide => Nicotinate D-ribonucleoside + phosphate  (cytoplasm)
   Genes: CKV74_RS05975

Genes: CKV74_RS07065, CKV74_RS01625, CKV74_RS01785, CKV74_RS05975, CKV74_RS09285, CKV74_RS09280

Subsystem: NAD metabolism